# Protein translocation > peroxisome > importomer translocation system > receptor monoubiquitination system

Organism: Carica papaya
Source: MapMan bin assignment (PLAZA 5.0)

Protein translocation > peroxisome > importomer translocation system > receptor monoubiquitination system > ubiquitin ligase component Pex12 (1):
Cpa.g.sc306.4

Protein translocation > peroxisome > importomer translocation system > receptor monoubiquitination system > membrane anchor component Pex22 (1):
- Cpa.g.sc8.236

Identifier: 23.4.1.3
Parent bin: Protein translocation > peroxisome > importomer translocation system
Child terms with annotated genes: Protein translocation > peroxisome > importomer translocation system > receptor monoubiquitination system > ubiquitin ligase component Pex12 (1); Protein translocation > peroxisome > importomer translocation system > receptor monoubiquitination system > membrane anchor component Pex22 (1)
